IMP biosynthesis via de novo pathway in Candidatus Endomicrobiellum trichonymphae

Class: Purine metabolism. Proteins placed by automatic annotation (unreviewed entries).

Sub-pathway: IMP from 5-formamido-1-(5-phospho-D-ribosyl)imidazole-4-carboxamide
Step 1 of 1: IMP cyclohydrolase (EC 3.5.4.10); phosphoribosylaminoimidazolecarboxamide formyltransferase (EC 2.1.2.3). Genes: purH (TGRD_421, B1H076), purH (ATZ36_03390, A0A1E5IKI3), purH (ATZ36_16040, A0A1E5IL07)
  IMP + H2O = 5-formamido-1-(5-phospho-D-ribosyl)imidazole-4-carboxamide [RHEA:18445]
  (6R)-10-formyltetrahydrofolate + 5-amino-1-(5-phospho-beta-D-ribosyl)imidazole-4-carboxamide = 5-formamido-1-(5-phospho-D-ribosyl)imidazole-4-carboxamide + (6S)-5,6,7,8-tetrahydrofolate [RHEA:22192]

Sub-pathway: N(1)-(5-phospho-D-ribosyl)glycinamide from 5-phospho-alpha-D-ribose 1-diphosphate
Step 1 of 2: amidophosphoribosyltransferase (EC 2.4.2.14). Genes: purF (TGRD_256, B1GZQ8), purF (ATZ36_04765, A0A1E5IIK3), purF (ATZ36_04635, A0A1E5IIY2), purF (ATZ36_16665, A0A1E5IJL3)
  5-phospho-beta-D-ribosylamine + L-glutamate + diphosphate = 5-phospho-alpha-D-ribose 1-diphosphate + L-glutamine + H2O [RHEA:14905]
Step 2 of 2: phosphoribosylamine--glycine ligase (EC 6.3.4.13). Genes: purD (TGRD_742, B1GYZ1), purD (ATZ36_01765, A0A1E5IHL6), purD (ATZ36_00085, A0A1E5ILM3)
  5-phospho-beta-D-ribosylamine + glycine + ATP = N(1)-(5-phospho-beta-D-ribosyl)glycinamide + ADP + phosphate + H(+) [RHEA:17453]

Sub-pathway: N(2)-formyl-N(1)-(5-phospho-D-ribosyl)glycinamide from N(1)-(5-phospho-D-ribosyl)glycinamide (10-formyl THF route)
Step 1 of 1: phosphoribosylglycinamide formyltransferase 1 (EC 2.1.2.2). Genes: purN (TGRD_729, B1GYX7), purN (ATZ36_11440, A0A1E5IGI4), purN (ATZ36_01700, A0A1E5IHU7), purN (ATZ36_11770, A0A1E5IN56)
  N(1)-(5-phospho-beta-D-ribosyl)glycinamide + (6R)-10-formyltetrahydrofolate = N(2)-formyl-N(1)-(5-phospho-beta-D-ribosyl)glycinamide + (6S)-5,6,7,8-tetrahydrofolate + H(+) [RHEA:15053]

Sub-pathway: 5-amino-1-(5-phospho-D-ribosyl)imidazole from N(2)-formyl-N(1)-(5-phospho-D-ribosyl)glycinamide
Step 1 of 2: phosphoribosylformylglycinamidine synthase (EC 6.3.5.3). Genes: purL (TGRD_744, B1GYZ3), purL (ATZ36_15395, A0A1E5ILC5), purL (ATZ36_15150, A0A1E5ILI5), purL (ATZ36_11810, A0A1E5IPR6)
  N(2)-formyl-N(1)-(5-phospho-beta-D-ribosyl)glycinamide + L-glutamine + ATP + H2O = 2-formamido-N(1)-(5-O-phospho-beta-D-ribosyl)acetamidine + L-glutamate + ADP + phosphate + H(+) [RHEA:17129]
Step 1 of 2: phosphoribosylformylglycinamidine synthase (EC 6.3.5.3); glutaminase (EC 3.5.1.2). Genes: purQ (TGRD_743, B1GYZ2), purQ (ATZ36_15390, A0A1E5ILC9), purQ (ATZ36_15145, A0A1E5ILG3), purQ (ATZ36_11890, A0A1E5IPR0)
  N(2)-formyl-N(1)-(5-phospho-beta-D-ribosyl)glycinamide + L-glutamine + ATP + H2O = 2-formamido-N(1)-(5-O-phospho-beta-D-ribosyl)acetamidine + L-glutamate + ADP + phosphate + H(+) [RHEA:17129]
  L-glutamine + H2O = L-glutamate + NH4(+) [RHEA:15889]
Step 2 of 2: phosphoribosylformylglycinamidine cyclo-ligase (EC 6.3.3.1). Genes: purM (TGRD_730, B1GYX9), purM (ATZ36_11430, A0A1E5IF34), purM (ATZ36_01710, A0A1E5IJ24), purM (ATZ36_14335, A0A1E5ILZ0), purM (ATZ36_12120, A0A1E5IN51)
  2-formamido-N(1)-(5-O-phospho-beta-D-ribosyl)acetamidine + ATP = 5-amino-1-(5-phospho-beta-D-ribosyl)imidazole + ADP + phosphate + H(+) [RHEA:23032]

Sub-pathway: 5-amino-1-(5-phospho-D-ribosyl)imidazole-4-carboxylate from 5-amino-1-(5-phospho-D-ribosyl)imidazole (N5-CAIR route)
Step 2 of 2: 5-(carboxyamino)imidazole ribonucleotide mutase (EC 5.4.99.18). Genes: purE (TGRD_741, B1GYZ0), purE (ATZ36_01760, A0A1E5IJ33), purE (ATZ36_00080, A0A1E5IN28)
  5-carboxyamino-1-(5-phospho-D-ribosyl)imidazole + H(+) = 5-amino-1-(5-phospho-D-ribosyl)imidazole-4-carboxylate [RHEA:13193]

Sub-pathway: 5-amino-1-(5-phospho-D-ribosyl)imidazole-4-carboxamide from 5-amino-1-(5-phospho-D-ribosyl)imidazole-4-carboxylate
Step 1 of 2: phosphoribosylaminoimidazolesuccinocarboxamide synthase (EC 6.3.2.6). Genes: purC (TGRD_746, B1GYZ5), ATZ36_10980 (A0A1E5IFB2), purC (ATZ36_15405, A0A1E5ILE6), purC (ATZ36_15185, A0A1E5ILH4), purC (ATZ36_15160, A0A1E5IMK3)
  5-amino-1-(5-phospho-D-ribosyl)imidazole-4-carboxylate + L-aspartate + ATP = (2S)-2-[5-amino-1-(5-phospho-beta-D-ribosyl)imidazole-4-carboxamido]succinate + ADP + phosphate + 2 H(+) [RHEA:22628]
Step 2 of 2: adenylosuccinate lyase (EC 4.3.2.2). Genes: ATZ36_11775 (A0A1E5IPD1)
  N(6)-(1,2-dicarboxyethyl)-AMP = fumarate + AMP [RHEA:16853]
  (2S)-2-[5-amino-1-(5-phospho-beta-D-ribosyl)imidazole-4-carboxamido]succinate = 5-amino-1-(5-phospho-beta-D-ribosyl)imidazole-4-carboxamide + fumarate [RHEA:23920]
Step 2 of 2: adenylosuccinate lyase (EC 4.3.2.2). Genes: TGRD_728 (B1GYX6), ATZ36_01695 (A0A1E5IHK3)
  (2S)-2-[5-amino-1-(5-phospho-beta-D-ribosyl)imidazole-4-carboxamido]succinate = 5-amino-1-(5-phospho-beta-D-ribosyl)imidazole-4-carboxamide + fumarate [RHEA:23920]
  N(6)-(1,2-dicarboxyethyl)-AMP = fumarate + AMP [RHEA:16853]
